# One carbon pool by folate - Vreelandella sp. SM1641
KEGG pathway vrs00670
Organism: Vreelandella sp. SM1641 (Prokaryotes > Bacteria > other Gammaproteobacteria > Vreelandella)
Genes are placed on KEGG's reference pathway by orthology. The organism may not use every step.
Class: Metabolism > Metabolism of cofactors and vitamins

Betaine biosynthesis, choline => betaine (module M00555, complete in this genome):
1) Choline => Betaine aldehyde. Choline + Acceptor <=> Betaine aldehyde + Reduced acceptor (R01025, EC 1.1.99.1). Catalysed by choline dehydrogenase: betA (V8F66_09500).
2) Betaine aldehyde => Betaine. Betaine aldehyde + NAD+ + H2O <=> Betaine + NADH + 2 H+ (R02565, EC 1.2.1.8). Catalysed by betaine-aldehyde dehydrogenase: betB (V8F66_09505), V8F66_17940. Alternatively: Betaine aldehyde + NADP+ + H2O <=> Betaine + NADPH + 2 H+ (R02566, EC 1.2.1.8). Catalysed by betaine-aldehyde dehydrogenase: betB, V8F66_17940.

C1-unit interconversion, prokaryotes (module M00140, partly present):
1) Tetrahydrofolate <=> 5,10-Methylenetetrahydrofolate. 5,10-Methylenetetrahydrofolate + Glycine + H2O <=> Tetrahydrofolate + L-Serine (R00945, EC 2.1.2.1). Catalysed by glycine hydroxymethyltransferase: glyA (V8F66_06580), glyA (V8F66_19405).
2) 5,10-Methylenetetrahydrofolate <=> 5,10-Methenyltetrahydrofolate. 5,10-Methylenetetrahydrofolate + NADP+ <=> 5,10-Methenyltetrahydrofolate + NADPH (R01220, EC 1.5.1.5). Catalysed by methylenetetrahydrofolate dehydrogenase (NADP+) / methenyltetrahydrofolate cyclohydrolase: folD (V8F66_10540).
3) 5,10-Methenyltetrahydrofolate <=> 10-Formyltetrahydrofolate. 5,10-Methenyltetrahydrofolate + H2O <=> 10-Formyltetrahydrofolate + H+ (R01655, EC 3.5.4.9). Catalysed by methylenetetrahydrofolate dehydrogenase (NADP+) / methenyltetrahydrofolate cyclohydrolase: folD.
4) 10-Formyltetrahydrofolate <=> Tetrahydrofolate. Reaction R00943. No gene is listed for this step.

Further reactions:
* L-Methionine => S-Adenosyl-L-methionine. Orthophosphate + Diphosphate + S-Adenosyl-L-methionine <=> ATP + L-Methionine + H2O (R00177, EC 2.5.1.6). Catalysed by S-adenosylmethionine synthetase: metK (V8F66_01815).
* 5-Methyltetrahydrofolate <=> Tetrahydrofolate. 5-Methyltetrahydrofolate + L-Homocysteine <=> Tetrahydrofolate + L-Methionine (R00946, EC 2.1.1.13). Catalysed by 5-methyltetrahydrofolate--homocysteine methyltransferase: metH (V8F66_10835).
* Tetrahydrofolate <=> 5,10-Methylenetetrahydrofolate. [Protein]-S8-aminomethyldihydrolipoyllysine + Tetrahydrofolate <=> Dihydrolipoylprotein + 5,10-Methylenetetrahydrofolate + Ammonia (R04125, EC 2.1.2.10). Catalysed by glycine cleavage system T protein (aminomethyltransferase): gcvT (V8F66_10465).
* 5,10-Methylenetetrahydrofolate <=> Dihydrofolate. dUMP + 5,10-Methylenetetrahydrofolate <=> Dihydrofolate + dTMP (R02101, EC 2.1.1.45). Catalysed by thymidylate synthase: V8F66_06765.
* Dihydrofolate <=> Tetrahydrofolate. Tetrahydrofolate + NAD+ <=> Dihydrofolate + NADH + H+ (R00936, EC 1.5.1.3). Catalysed by dihydrofolate reductase: V8F66_06770.
* Dihydrofolate <=> Tetrahydrofolate. Tetrahydrofolate + NADP+ <=> Dihydrofolate + NADPH + H+ (R00939, EC 1.5.1.3). Catalysed by dihydrofolate reductase: V8F66_06770.
* 5,10-Methylenetetrahydrofolate => 5-Methyltetrahydrofolate. 5-Methyltetrahydrofolate + NAD+ <=> 5,10-Methylenetetrahydrofolate + NADH + H+ (R07168, EC 1.5.1.54). Catalysed by methylenetetrahydrofolate reductase (NADH): metF (V8F66_01830).
* 5,10-Methenyltetrahydrofolate => Folinic acid. Folinic acid <=> 5,10-Methenyltetrahydrofolate + H2O (R02300, EC 2.1.2.10). Catalysed by glycine cleavage system T protein (aminomethyltransferase): gcvT.
* Folinic acid => 5,10-Methenyltetrahydrofolate. ATP + Folinic acid + H+ <=> ADP + Orthophosphate + 5,10-Methenyltetrahydrofolate (R02301, EC 6.3.3.2). Catalysed by 5-formyltetrahydrofolate cyclo-ligase: V8F66_00120.
* 5,10-Methenyltetrahydrofolate => Tetrahydrofolate. 5'-Phosphoribosylglycinamide + 5,10-Methenyltetrahydrofolate + H2O <=> 5'-Phosphoribosyl-N-formylglycinamide + Tetrahydrofolate (R04326, EC 2.1.2.2). Catalysed by phosphoribosylglycinamide formyltransferase 1: purN (V8F66_11880).
* 10-Formyltetrahydrofolate => Tetrahydrofolate. 10-Formyltetrahydrofolate + H2O <=> Formate + Tetrahydrofolate (R00944, EC 3.5.1.10). Catalysed by formyltetrahydrofolate deformylase: purU (V8F66_11760), purU (V8F66_19380).
* 10-Formyltetrahydrofolate <=> Tetrahydrofolate. 10-Formyltetrahydrofolate + 5'-Phosphoribosylglycinamide <=> Tetrahydrofolate + 5'-Phosphoribosyl-N-formylglycinamide (R04325, EC 2.1.2.2). Catalysed by phosphoribosylglycinamide formyltransferase 1: purN.
* 10-Formyltetrahydrofolate <=> Tetrahydrofolate. 10-Formyltetrahydrofolate + 1-(5'-Phosphoribosyl)-5-amino-4-imidazolecarboxamide <=> Tetrahydrofolate + 1-(5'-Phosphoribosyl)-5-formamido-4-imidazolecarboxamide (R04560, EC 2.1.2.3). Catalysed by phosphoribosylaminoimidazolecarboxamide formyltransferase / IMP cyclohydrolase: purH (V8F66_09855).
* Folate => Tetrahydrofolate. Tetrahydrofolate + 2 NAD+ <=> Folate + 2 NADH + 2 H+ (R00937, EC 1.5.1.3). Catalysed by dihydrofolate reductase: V8F66_06770.
* Folate => Tetrahydrofolate. Tetrahydrofolate + 2 NADP+ <=> Folate + 2 NADPH + 2 H+ (R00940, EC 1.5.1.3). Catalysed by dihydrofolate reductase: V8F66_06770.
* Folate <=> Dihydrofolate. Dihydrofolate + NAD+ <=> Folate + NADH + H+ (R02235, EC 1.5.1.3). Catalysed by dihydrofolate reductase: V8F66_06770.
* Folate <=> Dihydrofolate. Dihydrofolate + NADP+ <=> Folate + NADPH + H+ (R02236, EC 1.5.1.3). Catalysed by dihydrofolate reductase: V8F66_06770.

Other genes on the map:
* gcvP (V8F66_10450): (GenBank) aminomethyl-transferring glycine dehydrogenase [K00281; EC 1.4.4.2]
* lpdA (V8F66_05880): (GenBank) dihydrolipoyl dehydrogenase [K00382; EC 1.8.1.4]
* V8F66_10995: dihydrolipoyl dehydrogenase [K00382; EC 1.8.1.4]
* gcvH (V8F66_10455): (GenBank) glycine cleavage system protein GcvH [K02437]

Modules complete in this genome:
* Betaine biosynthesis, choline => betaine (M00555)
* Glycine cleavage system (M00621)
